Pathway: ticlopidine pharmacodynamics pathway
Species: Rattus rattus
Database: Rat Genome Database Pathway Ontology annotations
Description: The pathway of ticlopidine-interaction and of the biochemical or physiological responses to drug. The drug can irreversibly block the adenosine diphosphate (ADP) receptor. Genetic variations can cause differences in the response of the organism to the drug.
Identifier: PW:0001733
Parent terms: is a ticlopidine drug pathway
Evidence codes: ISO sequence orthology

Genes annotated directly (1):
- P2ry12 (purinergic receptor P2Y12): ISO from SMPDB
